Pathway: Lysosome - Zingiber officinale (ginger)
KEGG pathway zof04142
Organism: Zingiber officinale (ginger) (Eukaryotes > Plants > Monocots > Ginger family)
Genes are placed on KEGG's reference pathway by orthology. The organism may not use every step.
Class: Cellular Processes > Transport and catabolism

Lysosomes are membrane-delimited organelles in animal cells serving as the cell's main digestive compartment to which all sorts of macromolecules are delivered for degradation. They contain more than 40 hydrolases in an acidic environment (pH of about 5). After synthesis in the ER, lysosomal enzymes are decorated with mannose-6-phosphate residues, which are recognized by mannose-6-phosphate receptors in the trans-Golgi network. They are packaged into clathrin-coated vesicles and are transported to late endosomes. Substances for digestion are acquired by the lysosomes via a series of processes including endocytosis, phagocytosis, and autophagy.

## Genes
121974693: putative 1-phosphatidylinositol-3-phosphate 5-kinase FAB1C isoform X1 [K00921; EC 2.7.1.150]
121988673: 1-phosphatidylinositol-3-phosphate 5-kinase FAB1B-like isoform X1 [K00921; EC 2.7.1.150]
121989228: putative 1-phosphatidylinositol-3-phosphate 5-kinase FAB1C [K00921; EC 2.7.1.150]
121991668: putative 1-phosphatidylinositol-3-phosphate 5-kinase FAB1C isoform X1 [K00921; EC 2.7.1.150]
121995555: putative 1-phosphatidylinositol-3-phosphate 5-kinase FAB1C isoform X1 [K00921; EC 2.7.1.150]
121997602: 1-phosphatidylinositol-3-phosphate 5-kinase FAB1B-like [K00921; EC 2.7.1.150]
122027085: putative 1-phosphatidylinositol-3-phosphate 5-kinase FAB1D isoform X1 [K00921; EC 2.7.1.150]
122029517: putative 1-phosphatidylinositol-3-phosphate 5-kinase FAB1D isoform X1 [K00921; EC 2.7.1.150]
122032354: putative 1-phosphatidylinositol-3-phosphate 5-kinase FAB1D [K00921; EC 2.7.1.150]
122033403: putative 1-phosphatidylinositol-3-phosphate 5-kinase FAB1C isoform X1 [K00921; EC 2.7.1.150]
122035012: putative 1-phosphatidylinositol-3-phosphate 5-kinase FAB1D isoform X1 [K00921; EC 2.7.1.150]
122038801: putative 1-phosphatidylinositol-3-phosphate 5-kinase FAB1C [K00921; EC 2.7.1.150]
122041268: 1-phosphatidylinositol-3-phosphate 5-kinase FAB1B-like [K00921; EC 2.7.1.150]
122041534: 1-phosphatidylinositol-3-phosphate 5-kinase FAB1B-like isoform X1 [K00921; EC 2.7.1.150]
122045762: 1-phosphatidylinositol-3-phosphate 5-kinase FAB1B-like [K00921; EC 2.7.1.150]
122046046: 1-phosphatidylinositol-3-phosphate 5-kinase FAB1B-like isoform X1 [K00921; EC 2.7.1.150]
121967471: triacylglycerol lipase 1-like [K01052; EC 3.1.1.13]
121973663: triacylglycerol lipase 2-like [K01052; EC 3.1.1.13]
121973664: triacylglycerol lipase 2-like [K01052; EC 3.1.1.13]
121977931: triacylglycerol lipase 2-like [K01052; EC 3.1.1.13]
121977933: triacylglycerol lipase 2-like [K01052; EC 3.1.1.13]
121978655: triacylglycerol lipase 2-like [K01052; EC 3.1.1.13]
122052702: triacylglycerol lipase 1-like isoform X1 [K01052; EC 3.1.1.13]
122055250: triacylglycerol lipase 2-like [K01052; EC 3.1.1.13]
121989126: palmitoyl-protein thioesterase 1-like [K01074; EC 3.1.2.22]
121989291: palmitoyl-protein thioesterase 1-like [K01074; EC 3.1.2.22]
121998238: palmitoyl-protein thioesterase 1-like isoform X1 [K01074; EC 3.1.2.22]
122038791: palmitoyl-protein thioesterase 1-like [K01074; EC 3.1.2.22]
121969990: alpha-N-acetylglucosaminidase-like isoform X1 [K01205; EC 3.2.1.50]
121975066: alpha-N-acetylglucosaminidase-like [K01205; EC 3.2.1.50]
122027414: alpha-N-acetylglucosaminidase [K01205; EC 3.2.1.50]
122029021: alpha-N-acetylglucosaminidase-like [K01205; EC 3.2.1.50]
121967161: putative alpha-L-fucosidase 1 isoform X1 [K01206; EC 3.2.1.51]
122000303: alpha-L-fucosidase 1-like [K01206; EC 3.2.1.51]
122011119: alpha-L-fucosidase 1-like [K01206; EC 3.2.1.51]
122012275: alpha-L-fucosidase 1-like [K01206; EC 3.2.1.51]
122017681: alpha-L-fucosidase 1-like [K01206; EC 3.2.1.51]
122052361: putative alpha-L-fucosidase 1 isoform X1 [K01206; EC 3.2.1.51]
122041769: cathepsin B-like protease 3 [K01363; EC 3.4.22.1]
122046293: cathepsin B-like protease 3 [K01363; EC 3.4.22.1]
122051273: cathepsin B-like protease 3 [K01363; EC 3.4.22.1]
122055811: cathepsin B-like protease 2 [K01363; EC 3.4.22.1]
121971521: cysteine proteinase 2-like [K01366; EC 3.4.22.16]
121976133: cysteine proteinase 2-like [K01366; EC 3.4.22.16]
121970770: vacuolar-processing enzyme-like [K01369; EC 3.4.22.34]
121979222: vacuolar-processing enzyme-like [K01369; EC 3.4.22.34]
121981215: vacuolar-processing enzyme-like [K01369; EC 3.4.22.34]
121983874: vacuolar-processing enzyme-like [K01369; EC 3.4.22.34]
121985087: vacuolar-processing enzyme-like [K01369; EC 3.4.22.34]
121986670: vacuolar-processing enzyme beta-isozyme-like [K01369; EC 3.4.22.34]
122004438: vacuolar-processing enzyme alpha-isozyme-like [K01369; EC 3.4.22.34]
122018623: vacuolar-processing enzyme-like [K01369; EC 3.4.22.34]
122024639: vacuolar-processing enzyme-like [K01369; EC 3.4.22.34]
122029198: vacuolar-processing enzyme-like [K01369; EC 3.4.22.34]
122032215: vacuolar-processing enzyme gamma-isozyme-like [K01369; EC 3.4.22.34]
122034640: vacuolar-processing enzyme gamma-isozyme-like [K01369; EC 3.4.22.34]
121981567: cysteine proteinase 1-like [K01373; EC 3.4.22.41]
121982178: cysteine proteinase 1-like [K01373; EC 3.4.22.41]
121985444: cysteine proteinase 1-like [K01373; EC 3.4.22.41]
121986064: cysteine proteinase 1-like [K01373; EC 3.4.22.41]
121992723: probable cysteine protease RD19D [K01373; EC 3.4.22.41]
121996684: probable cysteine protease RD19D [K01373; EC 3.4.22.41]
121996685: probable cysteine protease RD19D [K01373; EC 3.4.22.41]
122002632: cysteine proteinase 1-like [K01373; EC 3.4.22.41]
122006873: cysteine proteinase 1-like [K01373; EC 3.4.22.41]
122021214: cysteine proteinase 1-like [K01373; EC 3.4.22.41]
122008014: probable isoaspartyl peptidase/L-asparaginase 3 isoform X1 [K01444; EC 3.5.1.26]
122015017: probable isoaspartyl peptidase/L-asparaginase 3 isoform X1 [K01444; EC 3.5.1.26]
122017479: V-type H+-transporting ATPase subunit H [K02144]
122027044: V-type H+-transporting ATPase subunit H [K02144]
122029509: V-type H+-transporting ATPase subunit H [K02144]
122049142: V-type H+-transporting ATPase subunit H [K02144]
121982469: V-type proton ATPase catalytic subunit A-like [K02145; EC 7.1.2.2]
121986374: V-type proton ATPase catalytic subunit A-like [K02145; EC 7.1.2.2]
122042720: V-type proton ATPase catalytic subunit A-like [K02145; EC 7.1.2.2]
122047237: V-type proton ATPase catalytic subunit A [K02145; EC 7.1.2.2]
121976079: V-type H+-transporting ATPase subunit d [K02146]
122009543: V-type H+-transporting ATPase subunit d [K02146]
122011833: V-type H+-transporting ATPase subunit d [K02146]
122016128: V-type H+-transporting ATPase subunit d [K02146]
122034927: V-type H+-transporting ATPase subunit d [K02146]
122034957: V-type H+-transporting ATPase subunit d [K02146]
121987197: V-type proton ATPase subunit B 2-like isoform X1 [K02147]
121987222: V-type proton ATPase subunit B 2-like isoform X1 [K02147]
121991830: V-type proton ATPase subunit B 2-like [K02147]
121991833: V-type proton ATPase subunit B 2-like isoform X1 [K02147]
121991834: V-type proton ATPase subunit B 1 isoform X1 [K02147]
121995739: V-type proton ATPase subunit B 2 [K02147]
122038643: V-type proton ATPase subunit B 2-like isoform X1 [K02147]
122038644: V-type proton ATPase subunit B 2-like isoform X1 [K02147]
122027920: V-type H+-transporting ATPase subunit C [K02148]
122029550: V-type H+-transporting ATPase subunit C [K02148]
122031096: V-type H+-transporting ATPase subunit C [K02148]
122035833: V-type H+-transporting ATPase subunit C [K02148]
121997228: V-type H+-transporting ATPase subunit D [K02149]
122009442: V-type H+-transporting ATPase subunit D [K02149]
122014560: V-type H+-transporting ATPase subunit D [K02149]
121971686: V-type H+-transporting ATPase subunit E [K02150]
121980214: V-type H+-transporting ATPase subunit E [K02150]
121984122: V-type H+-transporting ATPase subunit E [K02150]
121992393: V-type H+-transporting ATPase subunit E [K02150]
121996344: V-type H+-transporting ATPase subunit E [K02150]
122011724: V-type H+-transporting ATPase subunit E [K02150]
122013474: V-type H+-transporting ATPase subunit E [K02150]
122030352: V-type H+-transporting ATPase subunit E [K02150]
122040714: V-type H+-transporting ATPase subunit E [K02150]
122045253: V-type H+-transporting ATPase subunit E [K02150]
121971933: V-type H+-transporting ATPase subunit F [K02151]
122008951: V-type H+-transporting ATPase subunit F [K02151]
122017855: V-type H+-transporting ATPase subunit F [K02151]
122030792: V-type H+-transporting ATPase subunit F [K02151]
121981129: V-type H+-transporting ATPase subunit G [K02152]
121982939: V-type H+-transporting ATPase subunit G [K02152]
121985014: V-type H+-transporting ATPase subunit G [K02152]
121987516: V-type H+-transporting ATPase subunit G [K02152]
122001688: V-type H+-transporting ATPase subunit G [K02152]
122005985: V-type H+-transporting ATPase subunit G [K02152]
122026261: V-type H+-transporting ATPase subunit e [K02153]
122029372: V-type H+-transporting ATPase subunit e [K02153]
122053222: V-type H+-transporting ATPase subunit e [K02153]
121967149: V-type proton ATPase subunit a3-like [K02154]
121967806: V-type proton ATPase subunit a1-like isoform X1 [K02154]
121969233: V-type proton ATPase subunit a1-like isoform X1 [K02154]
121974346: V-type proton ATPase subunit a1-like isoform X1 [K02154]
122052346: V-type proton ATPase subunit a3-like [K02154]
122053024: V-type proton ATPase subunit a1-like isoform X1 [K02154]
121967484: V-type H+-transporting ATPase 16kDa proteolipid subunit [K02155]
121967857: V-type H+-transporting ATPase 16kDa proteolipid subunit [K02155]
121969275: V-type H+-transporting ATPase 16kDa proteolipid subunit [K02155]
121970232: V-type H+-transporting ATPase 16kDa proteolipid subunit [K02155]
121971655: V-type H+-transporting ATPase 16kDa proteolipid subunit [K02155]
121974390: V-type H+-transporting ATPase 16kDa proteolipid subunit [K02155]
121975279: V-type H+-transporting ATPase 16kDa proteolipid subunit [K02155]
121975318: V-type H+-transporting ATPase 16kDa proteolipid subunit [K02155]
121976000: V-type H+-transporting ATPase 16kDa proteolipid subunit [K02155]
121985759: V-type H+-transporting ATPase 16kDa proteolipid subunit [K02155]
121990234: V-type H+-transporting ATPase 16kDa proteolipid subunit [K02155]
121991821: V-type H+-transporting ATPase 16kDa proteolipid subunit [K02155]
121994027: V-type H+-transporting ATPase 16kDa proteolipid subunit [K02155]
122008232: V-type H+-transporting ATPase 16kDa proteolipid subunit [K02155]
122010837: V-type H+-transporting ATPase 16kDa proteolipid subunit [K02155]
122011468: V-type H+-transporting ATPase 16kDa proteolipid subunit [K02155]
122016802: V-type H+-transporting ATPase 16kDa proteolipid subunit [K02155]
122024529: V-type H+-transporting ATPase 16kDa proteolipid subunit [K02155]
122027504: V-type H+-transporting ATPase 16kDa proteolipid subunit [K02155]
122035911: V-type H+-transporting ATPase 16kDa proteolipid subunit [K02155]
122038419: V-type H+-transporting ATPase 16kDa proteolipid subunit [K02155]
122038987: V-type H+-transporting ATPase 16kDa proteolipid subunit [K02155]
122039683: V-type H+-transporting ATPase 16kDa proteolipid subunit [K02155]
122050608: V-type H+-transporting ATPase 16kDa proteolipid subunit [K02155]
122051307: V-type H+-transporting ATPase 16kDa proteolipid subunit [K02155]
122053295: V-type H+-transporting ATPase 16kDa proteolipid subunit [K02155]
122055774: V-type H+-transporting ATPase 16kDa proteolipid subunit [K02155]
122056547: V-type H+-transporting ATPase 16kDa proteolipid subunit [K02155]
121988816: V-type H+-transporting ATPase 21kDa proteolipid subunit [K03661]
121997759: V-type H+-transporting ATPase 21kDa proteolipid subunit [K03661]
122004850: V-type H+-transporting ATPase 21kDa proteolipid subunit [K03661]
121977096: clathrin heavy chain 1-like isoform X1 [K04646]
121979944: clathrin heavy chain 1-like [K04646]
121984100: clathrin heavy chain 1-like [K04646]
122011967: clathrin heavy chain 1 [K04646]
122040685: clathrin heavy chain 1-like [K04646]
122045226: clathrin heavy chain 1-like [K04646]
122015259: putative chloride channel-like protein CLC-g [K05016]
122032942: chloride channel protein CLC-d-like isoform X1 [K05016]
122051324: chloride channel protein CLC-c-like [K05016]
121983814: serine/threonine-protein kinase TOR-like [K07203; EC 2.7.11.1]
122036980: serine/threonine-protein kinase TOR-like [K07203; EC 2.7.11.1]
122000675: regulatory-associated protein of TOR 1-like [K07204]
122004965: regulatory-associated protein of TOR 1-like isoform X1 [K07204]
122021300: regulatory-associated protein of TOR 1-like isoform X1 [K07204]
122052585: regulatory-associated protein of TOR 1-like isoform X1 [K07204]
121970551: ras-related protein Rab7-like [K07897; EC 3.6.5.2]
121973500: ras-related protein Rab7-like [K07897; EC 3.6.5.2]
121975623: ras-related protein Rab7-like [K07897; EC 3.6.5.2]
121982898: ras-related protein Rab7-like [K07897; EC 3.6.5.2]
121988506: ras-related protein Rab7-like [K07897; EC 3.6.5.2]
121997382: ras-related protein Rab7 [K07897; EC 3.6.5.2]
122001134: ras-related protein Rab7-like [K07897; EC 3.6.5.2]
122005412: ras-related protein Rab7-like [K07897; EC 3.6.5.2]
122019121: ras-related protein Rab7-like [K07897; EC 3.6.5.2]
122019573: ras-related protein Rab7-like [K07897; EC 3.6.5.2]
122022903: ras-related protein Rab7-like [K07897; EC 3.6.5.2]
122022905: ras-related protein Rab7-like [K07897; EC 3.6.5.2]
122022906: ras-related protein Rab7-like [K07897; EC 3.6.5.2]
122022907: ras-related protein Rab7-like [K07897; EC 3.6.5.2]
122022910: ras-related protein Rab7-like [K07897; EC 3.6.5.2]
122025452: ras-related protein Rab7-like [K07897; EC 3.6.5.2]
122029249: ras-related protein Rab7-like [K07897; EC 3.6.5.2]
122032162: ras-related protein Rab7-like [K07897; EC 3.6.5.2]
122038230: ras-related protein Rab7-like [K07897; EC 3.6.5.2]
122048499: ras-related protein Rab7-like [K07897; EC 3.6.5.2]
122050796: ras-related protein Rab7-like [K07897; EC 3.6.5.2]
121973982: ADP-ribosylation factor-like protein 8c isoform X1 [K07955]
122014143: ADP-ribosylation factor-like protein 8a [K07955]
122032532: ADP-ribosylation factor-like protein 8c isoform X1 [K07955]
122041680: ADP-ribosylation factor-like protein 8a [K07955]
122045802: ADP-ribosylation factor-like protein 8a [K07955]
122046203: ADP-ribosylation factor-like protein 8a [K07955]
121970144: target of rapamycin complex subunit LST8 isoform X1 [K08266]
121975236: target of rapamycin complex subunit LST8 isoform X1 [K08266]
122008120: target of rapamycin complex subunit LST8-like [K08266]
122016708: target of rapamycin complex subunit LST8-like [K08266]
121971428: vesicle-associated membrane protein 714-like [K08515]
121976231: vesicle-associated membrane protein 714-like [K08515]
122000016: vesicle-associated membrane protein 711-like [K08515]
122000715: vesicle-associated membrane protein 714-like [K08515]
122002490: vesicle-associated membrane protein 711-like [K08515]
122005007: vesicle-associated membrane protein 714-like [K08515]
122005496: vesicle-associated membrane protein 711-like [K08515]
122006746: vesicle-associated membrane protein 711-like [K08515]
122008339: vesicle-associated membrane protein 711-like [K08515]
122015170: vesicle-associated membrane protein 711-like [K08515]
122038351: vesicle-associated membrane protein 711-like [K08515]
122046740: vesicle-associated membrane protein 711-like [K08515]
121980789: AP-2 complex subunit alpha-1-like [K11824]
122036497: AP-2 complex subunit alpha-1-like isoform X1 [K11824]
121970380: AP-2 complex subunit mu-like [K11826]
121977756: AP-2 complex subunit mu [K11826]
122028786: AP-2 complex subunit mu-like [K11826]
122036769: AP-2 complex subunit mu [K11826]
121967592: AP-2 complex subunit sigma [K11827]
122052832: AP-2 complex subunit sigma [K11827]
121970545: beta-galactosidase 8-like isoform X1 [K12309; EC 3.2.1.23]
122028922: beta-galactosidase 8-like [K12309; EC 3.2.1.23]
121973606: beta-hexosaminidase 3-like [K12373; EC 3.2.1.52]
121977975: beta-hexosaminidase 3-like [K12373; EC 3.2.1.52]
121980535: beta-hexosaminidase 3-like [K12373; EC 3.2.1.52]
121984439: beta-hexosaminidase 3-like [K12373; EC 3.2.1.52]
122002717: beta-hexosaminidase 1-like [K12373; EC 3.2.1.52]
122006959: beta-hexosaminidase 1-like isoform X1 [K12373; EC 3.2.1.52]
122041957: beta-hexosaminidase 2-like [K12373; EC 3.2.1.52]
122046481: beta-hexosaminidase 2-like [K12373; EC 3.2.1.52]
121969539: prosaposin-like [K12382]
121974673: prosaposin-like [K12382]
121982681: prosaposin-like [K12382]
122006174: prosaposin-like isoform X1 [K12382]
122012594: proactivator polypeptide-like 1 [K12382]
122017135: proactivator polypeptide-like 1 [K12382]
122038209: prosaposin-like [K12382]
121981809: NPC intracellular cholesterol transporter 1-like [K12385]
121971643: cystinosin homolog [K12386]
121976011: cystinosin homolog [K12386]
122002363: cystinosin homolog [K12386]
122006617: cystinosin homolog [K12386]
121980469: AP-1 complex subunit gamma-2-like isoform X1 [K12391]
121984379: AP-1 complex subunit gamma-2-like isoform X1 [K12391]
122026348: AP-1 complex subunit gamma-2-like isoform X1 [K12391]
122028713: AP-1 complex subunit gamma-2-like isoform X1 [K12391]
122037285: AP-1 complex subunit gamma-2-like isoform X1 [K12391]
122051782: AP-1 complex subunit gamma-2-like isoform X1 [K12391]
122056313: AP-1 complex subunit gamma-2-like isoform X1 [K12391]
122000640: beta-adaptin-like protein C [K12392]
122004927: beta-adaptin-like protein C [K12392]
122021671: beta-adaptin-like protein B [K12392]
122052865: beta-adaptin-like protein C [K12392]
121971753: AP-1 complex subunit mu-2-like [K12393]
121975900: AP-1 complex subunit mu-2-like [K12393]
122002232: AP-1 complex subunit mu-2-like isoform X1 [K12393]
122006492: AP-1 complex subunit mu-2-like [K12393]
122026899: AP-1 complex subunit mu-2-like [K12393]
122029327: AP-1 complex subunit mu-2 [K12393]
122032067: AP-1 complex subunit mu-2-like [K12393]
122033580: AP-1 complex subunit mu-2-like [K12393]
121969124: AP-1 complex subunit sigma-2-like isoform X1 [K12394]
121972142: AP-1 complex subunit sigma-1 isoform X1 [K12394]
121977163: AP-1 complex subunit sigma-2-like isoform X1 [K12394]
122008474: AP-1 complex subunit sigma-2-like [K12394]
122015684: AP-1 complex subunit sigma-2-like [K12394]
122027247: AP-1 complex subunit sigma-2-like [K12394]
122051264: AP-1 complex subunit sigma-2-like isoform X1 [K12394]
122054660: AP-1 complex subunit sigma-2-like [K12394]
122026904: AP-3 complex subunit delta-like [K12396]
122029350: AP-3 complex subunit delta-like [K12396]
122020035: AP3-complex subunit beta-A-like isoform X1 [K12397]
122051492: AP3-complex subunit beta-A-like isoform X1 [K12397]
122000864: AP-3 complex subunit mu-like isoform X1 [K12398]
122005158: AP-3 complex subunit mu-like isoform X1 [K12398]
122019419: AP-3 complex subunit mu-like isoform X1 [K12398]
122051054: AP-3 complex subunit mu-like isoform X1 [K12398]
121989841: AP-3 complex subunit sigma-like isoform X1 [K12399]
121994570: AP-3 complex subunit sigma-like [K12399]
122007219: AP-3 complex subunit sigma-like [K12399]
121972084: AP-4 complex subunit epsilon-like [K12400]
121977090: AP-4 complex subunit epsilon-like [K12400]
122051342: AP-4 complex subunit epsilon-like [K12400]
122055749: AP-4 complex subunit epsilon-like [K12400]
122019681: AP-4 complex subunit mu [K12402]
122023395: AP-4 complex subunit mu [K12402]
122008906: AP-4 complex subunit sigma [K12403]
122016694: AP-4 complex subunit sigma [K12403]
121992823: amino acid transporter AVT3C-like [K14209]
121996792: amino acid transporter AVT3C-like [K14209]
122024520: amino acid transporter AVT3C-like [K14209]
122032426: amino acid transporter ANT1-like [K14209]
122034817: amino acid transporter ANT1-like [K14209]
121972533: purple acid phosphatase 17-like [K14379; EC 3.1.3.2]
121978357: purple acid phosphatase 17-like [K14379; EC 3.1.3.2]
121986253: purple acid phosphatase 17-like [K14379; EC 3.1.3.2]
121986296: purple acid phosphatase 17-like [K14379; EC 3.1.3.2]
122014244: purple acid phosphatase 3-like isoform X1 [K14379; EC 3.1.3.2]
122038555: purple acid phosphatase 17-like isoform X1 [K14379; EC 3.1.3.2]
122038561: purple acid phosphatase 17-like [K14379; EC 3.1.3.2]
122041662: purple acid phosphatase 17-like [K14379; EC 3.1.3.2]
122045876: purple acid phosphatase 17-like isoform X1 [K14379; EC 3.1.3.2]
122046186: purple acid phosphatase 17-like [K14379; EC 3.1.3.2]
121968564: protein NRT1/ PTR FAMILY 8.1-like [K14638]
121971827: protein NRT1/ PTR FAMILY 8.1-like isoform X1 [K14638]
121976868: protein NRT1/ PTR FAMILY 8.1-like isoform X1 [K14638]
121989115: protein NRT1/ PTR FAMILY 8.3-like [K14638]
121998077: protein NRT1/ PTR FAMILY 8.3-like [K14638]
122001208: protein NRT1/ PTR FAMILY 8.3-like [K14638]
122002382: protein NRT1/ PTR FAMILY 8.3-like [K14638]
122002384: protein NRT1/ PTR FAMILY 8.3-like isoform X1 [K14638]
122002498: protein NRT1/ PTR FAMILY 8.3-like [K14638]
122005489: protein NRT1/ PTR FAMILY 8.3-like [K14638]
122006634: protein NRT1/ PTR FAMILY 8.3-like [K14638]
122006636: protein NRT1/ PTR FAMILY 8.3-like [K14638]
122006755: protein NRT1/ PTR FAMILY 8.3-like [K14638]
122007307: protein NRT1/ PTR FAMILY 8.2-like [K14638]
122020102: protein NRT1/ PTR FAMILY 8.3-like [K14638]
122040852: protein NRT1/ PTR FAMILY 8.1-like [K14638]
122045078: protein NRT1/ PTR FAMILY 8.3-like isoform X1 [K14638]
122048165: protein NRT1/ PTR FAMILY 8.1-like [K14638]
122050759: protein NRT1/ PTR FAMILY 8.1-like [K14638]
122050774: protein NRT1/ PTR FAMILY 7.2-like [K14638]
122055188: protein NRT1/ PTR FAMILY 7.2-like [K14638]
121986641: equilibrative nucleotide transporter 1-like [K15014]
121991863: equilibrative nucleotide transporter 1-like [K15014]
121995767: equilibrative nucleotide transporter 1-like [K15014]
122008515: equilibrative nucleotide transporter 3-like [K15014]
122009497: equilibrative nucleotide transporter 3-like [K15014]
122009498: equilibrative nucleotide transporter 3-like [K15014]
122011807: equilibrative nucleotide transporter 3-like isoform X1 [K15014]
122011808: equilibrative nucleotide transporter 3-like [K15014]
122011810: equilibrative nucleotide transporter 3-like isoform X1 [K15014]
122011811: equilibrative nucleotide transporter 3-like [K15014]
122014961: equilibrative nucleotide transporter 3-like [K15014]
122015444: equilibrative nucleotide transporter 3-like isoform X1 [K15014]
122015445: equilibrative nucleotide transporter 3-like [K15014]
122015574: equilibrative nucleotide transporter 3-like [K15014]
122015577: equilibrative nucleotide transporter 3-like [K15014]
122015578: equilibrative nucleotide transporter 3-like [K15014]
122016656: equilibrative nucleotide transporter 3-like isoform X1 [K15014]
122016658: equilibrative nucleotide transporter 3-like [K15014]
122030939: equilibrative nucleotide transporter 3-like [K15014]
122033394: equilibrative nucleotide transporter 3-like isoform X1 [K15014]
122038596: equilibrative nucleotide transporter 1-like [K15014]
122011476: biogenesis of lysosome-related organelles complex 1 subunit 2-like [K16750]
122015865: biogenesis of lysosome-related organelles complex 1 subunit 2-like [K16750]
121989787: vacuolar protein sorting-associated protein 26A-like [K18466]
122051530: vacuolar protein sorting-associated protein 26A-like isoform X1 [K18466]
122056058: vacuolar protein sorting-associated protein 26A-like isoform X1 [K18466]
122041650: vacuolar protein sorting-associated protein 29 [K18467]
122046178: vacuolar protein sorting-associated protein 29 [K18467]
121969153: vacuolar protein sorting-associated protein 35B-like isoform X1 [K18468]
121979207: vacuolar protein sorting-associated protein 35B-like [K18468]
122008469: vacuolar protein sorting-associated protein 35B-like [K18468]
122027284: vacuolar protein sorting-associated protein 35B-like isoform X1 [K18468]
122037884: vacuolar protein sorting-associated protein 35B-like [K18468]
122031823: uncharacterized protein LOC122031823 [K19022]
122026741: uncharacterized protein LOC122026741 [K19027]
121984930: uncharacterized protein LOC121984930 isoform X1 [K19525]
121969441: vacuolar protein-sorting-associated protein 11 homolog [K20179]
121974566: vacuolar protein-sorting-associated protein 11 homolog [K20179]
122040430: protein VACUOLELESS1-like [K20180]
122044954: protein VACUOLELESS1-like [K20180]
122053106: vacuolar sorting protein 18 [K20181]
122055262: vacuolar sorting protein 18-like [K20181]
121985291: vacuolar protein-sorting-associated protein 33 homolog [K20182]
122010151: vacuolar protein-sorting-associated protein 33 homolog [K20182]
122016215: vacuolar protein-sorting-associated protein 33 homolog isoform X1 [K20182]
122038442: vacuolar protein-sorting-associated protein 33 homolog [K20182]
122037487: vacuolar sorting protein 39 isoform X1 [K20183]
122026287: vacuolar protein sorting-associated protein 41 homolog [K20184]
122028799: vacuolar protein sorting-associated protein 41 homolog [K20184]
122032487: vacuolar protein sorting-associated protein 41 homolog [K20184]
122033708: vacuolar protein sorting-associated protein 41 homolog [K20184]
121981936: biogenesis of lysosome-related organelles complex 1 subunit 1-like [K20185]
121985776: biogenesis of lysosome-related organelles complex 1 subunit 1-like isoform X1 [K20185]
121988984: biogenesis of lysosome-related organelles complex 1 subunit 1-like isoform X1 [K20185]
122037754: biogenesis of lysosome-related organelles complex 1 subunit 1-like isoform X1 [K20185]
121984921: TELO2-interacting protein 1 [K20403]
121971903: oxysterol-binding protein-related protein 1C-like isoform X1 [K20456]
121972045: oxysterol-binding protein-related protein 1A-like isoform X1 [K20456]
121976939: oxysterol-binding protein-related protein 1B-like isoform X1 [K20456]
121977065: oxysterol-binding protein-related protein 1C-like [K20456]
121991941: oxysterol-binding protein-related protein 2A-like isoform X1 [K20456]
121992983: oxysterol-binding protein-related protein 1C-like isoform X1 [K20456]
121995850: oxysterol-binding protein-related protein 2A-like isoform X1 [K20456]
121996977: oxysterol-binding protein-related protein 1A-like isoform X1 [K20456]
122000914: oxysterol-binding protein-related protein 2A-like isoform X1 [K20456]
122004857: oxysterol-binding protein-related protein 1D-like [K20456]
122005203: oxysterol-binding protein-related protein 2A-like isoform X1 [K20456]
122008008: oxysterol-binding protein-related protein 1B-like isoform X1 [K20456]
122017970: oxysterol-binding protein-related protein 1B-like isoform X1 [K20456]
122022521: oxysterol-binding protein-related protein 1D-like isoform X1 [K20456]
122023793: oxysterol-binding protein-related protein 2A-like isoform X1 [K20456]
122036591: oxysterol-binding protein-related protein 1D-like [K20456]
122051023: oxysterol-binding protein-related protein 1C-like isoform X1 [K20456]
122053490: oxysterol-binding protein-related protein 1D-like isoform X1 [K20456]
122055035: oxysterol-binding protein-related protein 2A-like isoform X1 [K20456]
122055602: oxysterol-binding protein-related protein 1C-like isoform X1 [K20456]
121979754: kxDL motif-containing protein 1-like isoform X1 [K20818]
122037932: uncharacterized protein LOC122037932 isoform X1 [K20818]
121973540: metal transporter Nramp6-like [K21398]
121977745: metal transporter Nramp6-like [K21398]
121979670: metal transporter Nramp6-like [K21398]
121980073: metal transporter Nramp5-like [K21398]
121982003: metal transporter Nramp5-like isoform X1 [K21398]
121984054: metal transporter Nramp6-like [K21398]
121985869: metal transporter Nramp5-like [K21398]
121985870: metal transporter Nramp5-like isoform X1 [K21398]
121988950: metal transporter Nramp5-like isoform X1 [K21398]
121997897: metal transporter Nramp5-like isoform X1 [K21398]
122000607: metal transporter Nramp3-like isoform X1 [K21398]
122004899: metal transporter Nramp3-like isoform X1 [K21398]
122008274: metal transporter Nramp2-like [K21398]
122009998: metal transporter Nramp5-like [K21398]
122015535: metal transporter Nramp5-like [K21398]
122017174: metal transporter Nramp2-like [K21398]
122019489: uncharacterized protein LOC122019489 [K21398]
122021925: metal transporter Nramp3-like [K21398]
122027950: metal transporter Nramp5-like isoform X1 [K21398]
122040093: metal transporter Nramp5-like [K21398]
122042037: metal transporter Nramp3-like [K21398]
122042469: metal transporter Nramp5-like [K21398]
122043928: metal transporter Nramp5-like [K21398]
122046554: metal transporter Nramp3-like [K21398]
122046976: metal transporter Nramp5-like [K21398]
122049489: metal transporter Nramp5-like [K21398]
122053055: metal transporter Nramp3-like [K21398]
121967893: phosphoinositide phosphatase SAC2-like [K22913; EC 3.1.3.-]
121969360: phosphoinositide phosphatase SAC3-like [K22913; EC 3.1.3.-]
121974480: phosphoinositide phosphatase SAC2-like [K22913; EC 3.1.3.-]
121988669: phosphoinositide phosphatase SAC2-like [K22913; EC 3.1.3.-]
121997597: phosphoinositide phosphatase SAC2-like [K22913; EC 3.1.3.-]
122008087: phosphatidylinositol-3-phosphatase SAC1-like isoform X1 [K22913; EC 3.1.3.-]
122014441: phosphatidylinositol-3-phosphatase SAC1-like isoform X1 [K22913; EC 3.1.3.-]
122018735: phosphoinositide phosphatase SAC2-like [K22913; EC 3.1.3.-]
122020757: phosphoinositide phosphatase SAC2-like isoform X1 [K22913; EC 3.1.3.-]
122022627: phosphoinositide phosphatase SAC2-like [K22913; EC 3.1.3.-]
122023390: phosphoinositide phosphatase SAC2-like isoform X1 [K22913; EC 3.1.3.-]
122024177: phosphoinositide phosphatase SAC2-like isoform X1 [K22913; EC 3.1.3.-]
122053143: phosphoinositide phosphatase SAC2-like [K22913; EC 3.1.3.-]
121970563: uncharacterized protein LOC121970563 isoform X1 [K24155]
121975635: uncharacterized protein LOC121975635 isoform X1 [K24155]
122042996: uncharacterized protein LOC122042996 isoform X1 [K24738]
